Pathway: Ether lipid metabolism - Streptomyces microflavus
KEGG pathway sfi00565
Organism: Streptomyces microflavus (Prokaryotes > Bacteria > Actinomycetota > Streptomyces)
Derived from the reference map by orthology, which does not show that the pathway is active here.
Class: Metabolism > Lipid metabolism

## Reactions
* O-1-Alk-1-enyl-2-acyl-sn-glycero-3-phosphoethanolamine => 1-Alkenyl-2-acylglycerol. O-1-Alk-1-enyl-2-acyl-sn-glycero-3-phosphoethanolamine + H2O <=> 1-Alkenyl-2-acylglycerol + Ethanolamine phosphate (R07381, EC 3.1.4.3). Catalysed by phospholipase C: SFUL_6582, SFUL_5357.
* Acylglycerone phosphate => O-Alkylglycerone phosphate. Acylglycerone phosphate + Long-chain alcohol <=> O-Alkylglycerone phosphate + Long-chain acid anion (R04311, EC 2.5.1.26). Catalysed by alkyldihydroxyacetonephosphate synthase: SFUL_263.
